Efferocytosis - Galendromus occidentalis (western predatory mite)
KEGG pathway goe04148
Organism: Galendromus occidentalis (western predatory mite) (Eukaryotes > Animals > other Arthropods > Chelicerates)
The steps and any description are KEGG's general ones. This genome's genes are matched to them by orthology.
Class: Cellular Processes > Transport and catabolism

Interactions and regulation (reference wiring, genes placed by orthology)
* 100905774 [ANO4]/100906981 [ANO7] changes state to Phosphatidylserine.
* 100897362 [XKR4_6_7]/114828472 [XKR4_6_7] changes state to Phosphatidylserine.
* ATP8A/100901548 [DRS2] binds CDC50.
* ATP8A/100901548 [DRS2] changes state to Phosphatidylserine.
* 100902610 [JAK2]/100908044 [JAK2] phosphorylates 100904475 [ERK] group (100904475 [ERK], 100904767 [ERK], 100904811 [ERK], 100908504 [ERK]).
* Dsor1/100901254 [MAP2K1] phosphorylates 100904475 [ERK] group.
* 100904475 [ERK] group indirectly induces expression of SERCA.
* SERCA indirectly inhibits CaMKII.
* CaMKII phosphorylates 100905765 [P38].
* 100905765 [P38] phosphorylates MAPk-Ak2.
* Crk activates mbc by binding.
* mbc activates Mtl group (Mtl, 100899838 [RAC1], 100903299 [RAC1], 100908358 [RAC1]).
* Mtl group activates 100906087 [ABCA1]/100906589 [ABCA1].
* Ced-12/100900669 [ELMO1] binds mbc.
* Rab5 binds Vps8 group (Vps8, Vps11, Vps16A, dor, 100902280 [VPS3], 100906999 [VPS33A]).
* 100898193 [DUSP2S] inhibits 100904475 [ERK] group.
* NAD+ activates Sirt1.
* Sirt1 activates 100899090 [PBX1].
* Vps11 group (Vps11, Vps16A, dor, Vps39, lt, 100906999 [VPS33A]) binds Rab7.

Genes
* 100905844: caspase-3 [K04397; EC 3.4.22.60]
* 100905700: sphingosine kinase 1 [K04718; EC 2.7.1.91]
* 100898211: 85/88 kDa calcium-independent phospholipase A2 [K16343; EC 3.1.1.4]
* iPLA2-VIA (100898450): 85/88 kDa calcium-independent phospholipase A2 [K16343; EC 3.1.1.4]
* 100907119: 85/88 kDa calcium-independent phospholipase A2 [K16343; EC 3.1.1.4]
* 100906087: ATP-binding cassette sub-family A member 1 [K05641]
* Tace (100898810): ADAM 17-like protease [K06059; EC 3.4.24.86]
* 100904047: ADAM 17-like protease [K06059; EC 3.4.24.86]
* 114828393: ADAM 17-like protease [K06059; EC 3.4.24.86]
* 100898954: disintegrin and metalloproteinase domain-containing protein 10 [K06704; EC 3.4.24.81]
* 100900479: LOW QUALITY PROTEIN: disintegrin and metalloproteinase domain-containing protein 10 [K06704; EC 3.4.24.81]
* kuz (100904463): disintegrin and metalloproteinase domain-containing protein 10 [K06704; EC 3.4.24.81]
* 100909248: LOW QUALITY PROTEIN: aryl hydrocarbon receptor nuclear translocator homolog [K09097]
* 100902610: tyrosine-protein kinase JAK2 [K04447; EC 2.7.10.2]
* 100908044: uncharacterized protein LOC100908044 [K04447; EC 2.7.10.2]
* 100904475: mitogen-activated protein kinase 1 isoform X1 [K04371; EC 2.7.11.24]
* 100904767: mitogen-activated protein kinase ERK-A-like [K04371; EC 2.7.11.24]
* 100904811: mitogen-activated protein kinase 1 [K04371; EC 2.7.11.24]
* 100908504: mitogen-activated protein kinase ERK-A-like [K04371; EC 2.7.11.24]
* Dsor1 (100900787): dual specificity mitogen-activated protein kinase kinase 1 [K04368; EC 2.7.12.2]
* 100901254: dual specificity mitogen-activated protein kinase kinase 1 [K04368; EC 2.7.12.2]
* SERCA (100906203): calcium-transporting ATPase sarcoplasmic/endoplasmic reticulum type [K05853; EC 7.2.2.10]
* CaMKII (100908644): calcium/calmodulin-dependent protein kinase type II alpha chain [K04515; EC 2.7.11.17]
* 100905765: mitogen-activated protein kinase p38b [K04441; EC 2.7.11.24]
* MAPk-Ak2 (100906064): MAP kinase-activated protein kinase 2 [K04443; EC 2.7.11.1]
* 100898193: dual specificity protein phosphatase 16 [K04459; EC 3.1.3.16, 3.1.3.48]
* 100905774: anoctamin-4 [K19499]
* 100906981: anoctamin-7 [K19501]
* 100897362: XK-related protein 6 [K26811]
* 114828472: XK-related protein 6-like [K26811]
* 100901548: phospholipid-transporting ATPase IA-like [K14802; EC 7.6.2.1]
* ATP8A (100905259): probable phospholipid-transporting ATPase IA [K14802; EC 7.6.2.1]
* CDC50 (100906509): cell cycle control protein 50A [K26935]
* Fak (100897191): LOW QUALITY PROTEIN: focal adhesion kinase 1 [K05725; EC 2.7.10.2]
* Crk (100903436): adapter molecule Crk [K04438]
* 100900669: engulfment and cell motility protein 1 [K12366]
* Ced-12 (100907085): engulfment and cell motility protein 1 [K12366]
* mbc (100898293): dedicator of cytokinesis protein 1 [K13708]
* 100899838: ras-related protein Rac1 [K04392]
* 100903299: ras-related protein Rac1-like [K04392]
* Mtl (100907724): ras-related C3 botulinum toxin substrate 1 [K04392]
* 100908358: cell division control protein 42 homolog [K04392]
* 100897741: calreticulin [K08057]
* 100905769: calreticulin [K08057]
* 100907349: protein draper [K24068]
* 100908128: protein draper-like [K24068]
* Rab5 (100909352): ras-related protein Rab-5C [K07888]
* 100902280: transforming growth factor-beta receptor-associated protein 1 [K20177]
* Vps8 (100897227): vacuolar protein sorting-associated protein 8 homolog [K20178]
* Vps11 (100897583): vacuolar protein sorting-associated protein 11 homolog [K20179]
* Vps16A (100908967): vacuolar protein sorting-associated protein 16 homolog [K20180]
* dor (100909337): vacuolar protein sorting-associated protein 18 homolog [K20181]
* 100906999: vacuolar protein sorting-associated protein 33A [K20182]
* Rab14 (100907090): ras-related protein Rab-14 isoform X2 [K07881]
* Vps39 (100899644): vam6/Vps39-like protein [K20183]
* lt (100904590): vacuolar protein sorting-associated protein 41 homolog [K20184]
* Rab7 (100899833): ras-related protein rab7 [K07897; EC 3.6.5.2]
* arg (100906943): arginase, hepatic [K01476; EC 3.5.3.1]
* 100898163: ornithine decarboxylase 1 [K01581; EC 4.1.1.17]
* 100899623: antizyme inhibitor 2 [K01581; EC 4.1.1.17]
* 100900001: ornithine decarboxylase [K01581; EC 4.1.1.17]
* 100900427: ornithine decarboxylase [K01581; EC 4.1.1.17]
* 100902852: ornithine decarboxylase [K01581; EC 4.1.1.17]
* 100903400: antizyme inhibitor 2-like [K01581; EC 4.1.1.17]
* 100909290: ornithine decarboxylase [K01581; EC 4.1.1.17]
* whd (100897350): carnitine O-palmitoyltransferase 1, liver isoform [K08765; EC 2.3.1.21]
* 100898239: carnitine O-palmitoyltransferase 1, liver isoform [K08765; EC 2.3.1.21]
* RFeSP (100907466): cytochrome b-c1 complex subunit Rieske, mitochondrial [K00411; EC 7.1.1.8]
* Sirt1 (100909056): NAD-dependent protein deacetylase sirtuin-1 [K11411; EC 2.3.1.286]
* 100899090: homeobox protein extradenticle [K09355]
* 100900331: lipase member K-like [K01052; EC 3.1.1.13]
* 100903389: lipase member J-like [K01052; EC 3.1.1.13]
* 100903431: lysosomal acid lipase/cholesteryl ester hydrolase [K01052; EC 3.1.1.13]
* 100905152: lipase 3 [K01052; EC 3.1.1.13]
* 100905533: lipase member K [K01052; EC 3.1.1.13]
* 100905772: gastric triacylglycerol lipase [K01052; EC 3.1.1.13]
* 100907941: gastric triacylglycerol lipase [K01052; EC 3.1.1.13]
* 100909187: gastric triacylglycerol lipase-like [K01052; EC 3.1.1.13]
* 100909375: gastric triacylglycerol lipase [K01052; EC 3.1.1.13]
* 108864456: lipase member M-like [K01052; EC 3.1.1.13]
* 100904423: solute carrier family 2, facilitated glucose transporter member 1 [K07299]
* Glut1 (100906452): glucose transporter type 1 [K07299]
* 100909168: solute carrier family 2, facilitated glucose transporter member 1 [K07299]
* csw (100897248): tyrosine-protein phosphatase non-receptor type 11 [K07293; EC 3.1.3.48]
* 100903054
* 100904565
* 100906589: ATP-binding cassette, subfamily A (ABC1), member 1 [K05641]
